MapMan bin: Protein biosynthesis > ribosome biogenesis > large ribosomal subunit (LSU) > LSU proteome > component RPL27
Species: Daucus carota
Database: MapMan bin assignment (PLAZA 5.0)
Identifier: 17.1.2.1.27
Parent bin: Protein biosynthesis > ribosome biogenesis > large ribosomal subunit (LSU) > LSU proteome

Genes assigned to this bin (2):
- DCAR_008693
- DCAR_027148
